Hydroxycinnamic acid serotonin amides biosynthesis

Organism: Triticum timopheevii subsp. timopheevii
Source: Plant Reactome R-TTI-1119344; GO: obsolete serotonin biosynthetic process from L-tryptophan (GO:0006587)

Inferred computationally, by protein orthology, from the curated rice pathway; names of forms and residue numbers follow that pathway's proteins.

Part of: Secondary metabolism

Steps in order:

(1) Aromatic-L-amino-acid decarboxylase
L-Trp => CO2 + tryptamine
Compartment: cytosol
Catalyst: Tryptophan decarboxylase, aromatic-L-amino-acid decarboxylase activity (EC 4.1.1.28)
Where:
  L-Trp = L-tryptophan zwitterion
  Tryptophan decarboxylase = any of Homologues of Tryptophan decarboxylase (LOC_OS05G43510.1), Homologues of Tryptophan decarboxylase (LOC_OS01G56380.1), Homologues of Tryptophan decarboxylase (LOC_OS10G26110.1), Homologues of Tryptophan decarboxylase (LOC_OS08G04540.1), Homologues of Tryptophan decarboxylase (LOC_OS07G25590.1)
  Homologues of Tryptophan decarboxylase (LOC_OS05G43510.1) = any of Tritim_EIv0.3_0074470, Tritim_EIv0.3_0158940
  Homologues of Tryptophan decarboxylase (LOC_OS01G56380.1) = any of Tritim_EIv0.3_0448400, Tritim_EIv0.3_0448430, Tritim_EIv0.3_0525010, Tritim_EIv0.3_0627670, Tritim_EIv0.3_1030180, Tritim_EIv0.3_1030210, Tritim_EIv0.3_0008430, Tritim_EIv0.3_0911510
  Homologues of Tryptophan decarboxylase (LOC_OS10G26110.1) = any of Tritim_EIv0.3_0539980, Tritim_EIv0.3_1258530, Tritim_EIv0.3_1258460, Tritim_EIv0.3_0540060, Tritim_EIv0.3_0454250, Tritim_EIv0.3_1258500, Tritim_EIv0.3_0539970, Tritim_EIv0.3_0642800, Tritim_EIv0.3_1258490, Tritim_EIv0.3_1258540, Tritim_EIv0.3_0642830, Tritim_EIv0.3_1258510, Tritim_EIv0.3_1517870, Tritim_EIv0.3_0787090, Tritim_EIv0.3_0787060, Tritim_EIv0.3_1258480, Tritim_EIv0.3_1258700, Tritim_EIv0.3_1258450
  Homologues of Tryptophan decarboxylase (LOC_OS08G04540.1) = any of Tritim_EIv0.3_0298770, Tritim_EIv0.3_1380990, Tritim_EIv0.3_1381160, Tritim_EIv0.3_1381130, Tritim_EIv0.3_1512530, Tritim_EIv0.3_0298730, Tritim_EIv0.3_1512630, Tritim_EIv0.3_0460280, Tritim_EIv0.3_1176720, Tritim_EIv0.3_1594370, Tritim_EIv0.3_1380940, Tritim_EIv0.3_1492900, Tritim_EIv0.3_1381070, Tritim_EIv0.3_1380970, Tritim_EIv0.3_1455540, Tritim_EIv0.3_1381030, Tritim_EIv0.3_1176740, Tritim_EIv0.3_1246590, Tritim_EIv0.3_1032460, Tritim_EIv0.3_1455510, Tritim_EIv0.3_1638610, Tritim_EIv0.3_0434330, Tritim_EIv0.3_0298810, Tritim_EIv0.3_0434270, Tritim_EIv0.3_1176760, Tritim_EIv0.3_0434290, Tritim_EIv0.3_0013060, Tritim_EIv0.3_0434310, Tritim_EIv0.3_0555780, Tritim_EIv0.3_1512650, Tritim_EIv0.3_0911570, Tritim_EIv0.3_1493780, Tritim_EIv0.3_1381260, Tritim_EIv0.3_1176770, Tritim_EIv0.3_1381300, Tritim_EIv0.3_1512590, Tritim_EIv0.3_1455530, Tritim_EIv0.3_1030300, Tritim_EIv0.3_1594340, Tritim_EIv0.3_1381200, Tritim_EIv0.3_1380880, Tritim_EIv0.3_0298720, Tritim_EIv0.3_1381110, Tritim_EIv0.3_1381230, Tritim_EIv0.3_1381090, Tritim_EIv0.3_0908420
  Homologues of Tryptophan decarboxylase (LOC_OS07G25590.1) = any of Tritim_EIv0.3_0946970, Tritim_EIv0.3_1065940, Tritim_EIv0.3_0645930
Leads to: step 2
Leads on, in another pathway, to: Strictosidine synthase (in Secologanin and strictosidine biosynthesis); tryptamine+H2O+O2->ammonia+indole acetaldehyde+H2O2 (in IAA biosynthesis I); tryptamine+O2+NADPH->N-hydroxyl-tryptamine+H2O+NADP+ (in IAA biosynthesis I)

(2) tryptamine+NAD(P)H+H++O2->serotonin+NAD(P)++H2
tryptamine + NAD(P)H + H+ + O2 => 5HT + NAD(P)+ + H2
Compartment: cytosol
Catalyst: Homologues of Tryptamine 5-hydroxylase (LOC_OS07G19210.1), oxidoreductase activity, acting on paired donors, with incorporation or reduction of molecular oxygen, NAD(P)H as one donor, and incorporation of one atom of oxygen (EC 1.14.13)
Where:
  NAD(P)H = any of NADH, NADPH
  5HT = serotonin(1+)
  NAD(P)+ = any of NAD+, NADP+
  H2 = dihydrogen
  Homologues of Tryptamine 5-hydroxylase (LOC_OS07G19210.1) = any of Tritim_EIv0.3_1453170, Tritim_EIv0.3_1586850
Leads to: step 3, step 4, step 6, step 5

(3) serotonin+caffeoyl-CoA->H++caffeoylserotonin+coenzyme A
5HT + caffeoyl-CoA => H+ + caffeoylserotonin + CoA-SH
Compartment: cytosol
Catalyst: Homologues of Serotonin N-hydroxycinnamoyltransferase (LOC_OS03G05710.1), hydroxycinnamoyltransferase activity
Where:
  CoA-SH = coenzyme A(4-)
  Homologues of Serotonin N-hydroxycinnamoyltransferase (LOC_OS03G05710.1) = any of Tritim_EIv0.3_0757920, Tritim_EIv0.3_0896470, Tritim_EIv0.3_0872240

(4) feruloyl-CoA+serotonin->H++feruloylserotonin+coenzyme A
feruloyl-CoA + 5HT => H+ + feruloylserotonin + CoA-SH
Compartment: cytosol
Where:
  feruloyl-CoA = trans-feruloyl-CoA

(5) 4-coumaroyl-CoA+serotonin->H++p-coumaroylserotonin+coenzyme A
4-coumaroyl-CoA + 5HT => H+ + p-coumaroylserotonin + CoA-SH
Compartment: cytosol

(6) serotonin+(E)-cinnamoyl-CoA->H++cinnamoylserotonin+coenzyme A
5HT + (E)-cinnamoyl-CoA => H+ + cinnamoylserotonin + CoA-SH
Compartment: cytosol

Participating genes (82): Tritim_EIv0.3_0008430, Tritim_EIv0.3_0013060, Tritim_EIv0.3_0074470, Tritim_EIv0.3_0158940, Tritim_EIv0.3_0298720, Tritim_EIv0.3_0298730, Tritim_EIv0.3_0298770, Tritim_EIv0.3_0298810, Tritim_EIv0.3_0434270, Tritim_EIv0.3_0434290, Tritim_EIv0.3_0434310, Tritim_EIv0.3_0434330, Tritim_EIv0.3_0448400, Tritim_EIv0.3_0448430, Tritim_EIv0.3_0454250, Tritim_EIv0.3_0460280, Tritim_EIv0.3_0525010, Tritim_EIv0.3_0539970, Tritim_EIv0.3_0539980, Tritim_EIv0.3_0540060, Tritim_EIv0.3_0555780, Tritim_EIv0.3_0627670, Tritim_EIv0.3_0642800, Tritim_EIv0.3_0642830, Tritim_EIv0.3_0645930, Tritim_EIv0.3_0757920, Tritim_EIv0.3_0787060, Tritim_EIv0.3_0787090, Tritim_EIv0.3_0872240, Tritim_EIv0.3_0896470, Tritim_EIv0.3_0908420, Tritim_EIv0.3_0911510, Tritim_EIv0.3_0911570, Tritim_EIv0.3_0946970, Tritim_EIv0.3_1030180, Tritim_EIv0.3_1030210, Tritim_EIv0.3_1030300, Tritim_EIv0.3_1032460, Tritim_EIv0.3_1065940, Tritim_EIv0.3_1176720, Tritim_EIv0.3_1176740, Tritim_EIv0.3_1176760, Tritim_EIv0.3_1176770, Tritim_EIv0.3_1246590, Tritim_EIv0.3_1258450, Tritim_EIv0.3_1258460, Tritim_EIv0.3_1258480, Tritim_EIv0.3_1258490, Tritim_EIv0.3_1258500, Tritim_EIv0.3_1258510, Tritim_EIv0.3_1258530, Tritim_EIv0.3_1258540, Tritim_EIv0.3_1258700, Tritim_EIv0.3_1380880, Tritim_EIv0.3_1380940, Tritim_EIv0.3_1380970, Tritim_EIv0.3_1380990, Tritim_EIv0.3_1381030, Tritim_EIv0.3_1381070, Tritim_EIv0.3_1381090, Tritim_EIv0.3_1381110, Tritim_EIv0.3_1381130, Tritim_EIv0.3_1381160, Tritim_EIv0.3_1381200, Tritim_EIv0.3_1381230, Tritim_EIv0.3_1381260, Tritim_EIv0.3_1381300, Tritim_EIv0.3_1453170, Tritim_EIv0.3_1455510, Tritim_EIv0.3_1455530, Tritim_EIv0.3_1455540, Tritim_EIv0.3_1492900, Tritim_EIv0.3_1493780, Tritim_EIv0.3_1512530, Tritim_EIv0.3_1512590, Tritim_EIv0.3_1512630, Tritim_EIv0.3_1512650, Tritim_EIv0.3_1517870, Tritim_EIv0.3_1586850, Tritim_EIv0.3_1594340, Tritim_EIv0.3_1594370, Tritim_EIv0.3_1638610